Organism: Duffyella gerundensis AR, genome GCF_020342335.1 (Gammaproteobacteria); 2 of 24 orthologous groups of one pathway present.

- CysG, Uroporphyrinogen-III C-methyltransferase (COG0007; EC 2.1.1.107): J9874_RS03165 (WP_187486796.1, 471 aa), J9874_RS08820 (WP_225700713.1, 280 aa)
- BtuR, ATP:corrinoid adenosyltransferase (COG2109; EC 2.5.1.17): J9874_RS07225 (WP_225701634.1, 197 aa)
Not found in this genome: CobF (COG2243), CobJ (COG1010), CobM (COG2875), CobK (COG2099), CobL (COG2241), CobL (COG2242), CobH (COG2082), CobB (COG1797), CobN (COG1429), CobT2 (COG4547), PduO (COG2096), CobQ (COG1492), CbiB (COG1270), CobY (COG2266), CobU (COG2087), CobS (COG0368), CbiK (COG4822), SirB (COG2138), CbiG (COG2073), CbiD (COG1903), CobT (COG2038), CbiZ (COG1865)

Pathway or system: Cobalamine/B12 biosynthesis.
